flavonol biosynthesis

Organism: Fragaria vesca subsp. Vesca
Source: Fvesca_vescaCyc enzyme list, placed on PMN pathways by enzyme name (computationally predicted pathway/genome database)

Reaction steps:
1. (+)-dihydrokaempferol + NADPH + dioxygen => (+)-taxifolin + NADP+ + H2O (EC 1.14.13.21; RXN-525)
   enzyme: flavonoid 3'-monooxygenase, encoded by FvH4_7g17300, FvH4_4g23820, FvH4_4g29810, FvH4_5g10880, FvH4_5g14010, FvH4_1g08780, FvH4_1g08790, FvH4_6g34910, FvH4_6g34950
2. (+)-taxifolin + dioxygen + NADPH + H+ => (+)-dihydromyricetin + NADP+ + H2O (EC 1.14.13; RXN-13718)
   no enzyme is linked to this step in the database
3. (+)-dihydrokaempferol + 2 dioxygen + 2 NADPH + H+ => (+)-dihydromyricetin + 2 NADP+ + 2 H2O (EC 1.14.13.88; RXN-7782)
   no enzyme is linked to this step in the database
4. (+)-dihydromyricetin + 2-oxoglutarate + dioxygen => myricetin + succinate + CO2 + H2O (EC 1.14.20.6; RXN-8450)
   no enzyme is linked to this step in the database
   follows step 2
5. (+)-dihydrokaempferol + 2-oxoglutarate + dioxygen => kaempferol + succinate + CO2 + H2O + H+ (EC 1.14.11.23; RXN1F-93)
   enzyme: Flavonol synthase, encoded by FvH4_2g15312, FvH4_2g26440, FvH4_2g26480, FvH4_7g00610, FvH4_5g33280
6. kaempferol + NADPH + H+ + dioxygen => quercetin + NADP+ + H2O (EC 1.14.13.21; RXN-12510)
   no enzyme is linked to this step in the database
7. (+)-taxifolin + 2-oxoglutarate + dioxygen => quercetin + succinate + CO2 + H2O (EC 1.14.20.6; RXN-527)
   enzyme: Flavonol synthase, encoded by FvH4_2g15312, FvH4_2g26440, FvH4_2g26480, FvH4_7g00610, FvH4_5g33280
   follows step 1

Genes (14): FvH4_7g17300, FvH4_4g23820, FvH4_4g29810, FvH4_5g10880, FvH4_5g14010, FvH4_1g08780, FvH4_1g08790, FvH4_6g34910, FvH4_6g34950, FvH4_2g15312, FvH4_2g26440, FvH4_2g26480, FvH4_7g00610, FvH4_5g33280

Identifier: PWY-3101
Pathway class: Flavonol Biosynthesis
Linked pathways: (+)-dihydrokaempferol -> syringetin biosynthesis -> flavonoid biosynthesis
Evidence in the reference record: experimental
References: PMID 20357139

Summary (from the reference record of this pathway):
3 major flavonoids have been described from leaves of greenhouse grown Arabidopsis (ecotype Ws): (1) kaempferol-3-O-gentiobioside-7-rhamnoside, (2) kampferol 3-O-β-D-glucopyranoside-7-O-α-L-rhamnopyranoside and (3) kaempferol 3-O-α-L-rhamnopyranoside-7-O-α-L-rhmnopyranoside. The exact sequence of reactions is not known; here, one of the possibilities is given [PMID 10514319]. In seeds, quercetin is the primary flavonol and kaempferol is the main flavonol in whole flowers, discussed in [PMID 9112784].
